# Cytoskeleton organisation > plastid movement > motility factor (CHUP)

Organism: Spirodela polyrhiza
Source: MapMan bin assignment (PLAZA 5.0)

Genes assigned to this bin (1):
- Spipo14G0037800

Identifier: 20.5.1
Parent bin: Cytoskeleton organisation > plastid movement
